Glycosylphosphatidylinositol-anchor biosynthesis in Streptomyces fodineus

Class: Glycolipid biosynthesis. Proteins placed by automatic annotation (unreviewed entries).

Other members. Genes: BFF78_13850 (A0A1D7Y8P2), BFF78_20105 (A0A1D7YBQ6), BFF78_32670 (A0A1D7YI10), BFF78_39795 (A0A1D7YLG2), BFF78_40350 (A0A1D7YPZ0)
